Organism: Fibrobacter succinogenes sub succinogenes S85, genome GCF_000024665.1 (Other_Bacteria); 6 of 17 orthologous groups of one pathway present.

- PorQ, Type IX secretion system outer membrane component PorQ (COG6068): FISUC_RS00515 (WP_012819944.1, 337 aa), FISUC_RS06855 (WP_014546075.1, 304 aa)
- PorT, Type IX secretion system outer membrane porin PorT/SprT, contains beta-barrel domain (COG6069): FISUC_RS03925 (WP_014545543.1, 274 aa), FISUC_RS05805 (WP_015731936.1, 275 aa), FISUC_RS11715 (WP_014546962.1, 256 aa), FISUC_RS12610 (WP_014547115.1, 261 aa), FISUC_RS14985 (WP_015732473.1, 330 aa)
- PorU, Type IX secretion system sortase component PorU (COG6070): FISUC_RS00045 (WP_014545220.1, 1370 aa)
- PorV, Type IX secretion system outer membrane component PorV/LptO (COG6071): FISUC_RS08760 (WP_014546425.1, 721 aa)
- SprA, Type IX secretion system outer membrane translocon component Sov/SprA (COG6073): FISUC_RS04335 (WP_014545616.1, 2429 aa)
- CTD-A, Type IX system secreted protein, contains C-terminal sorting domain type A (COG6083): FISUC_RS01615 (WP_012820165.1, 644 aa), FISUC_RS02885 (WP_015731753.1, 1486 aa), FISUC_RS03420 (WP_014545453.1, 699 aa), FISUC_RS03650 (WP_014545497.1, 773 aa), FISUC_RS03655 (WP_015731802.1, 628 aa), FISUC_RS03660 (WP_244263726.1, 594 aa), FISUC_RS03665 (WP_015731803.1, 628 aa), FISUC_RS03780 (WP_015731812.1, 472 aa), FISUC_RS03795 (WP_015731814.1, 467 aa), FISUC_RS04465 (WP_014545642.1, 897 aa), FISUC_RS06075 (WP_014545941.1, 322 aa), FISUC_RS06080 (WP_015731953.1, 334 aa), FISUC_RS06085 (WP_014545943.1, 309 aa), FISUC_RS06090 (WP_014545944.1, 744 aa), FISUC_RS06550 (WP_015731983.1, 473 aa), FISUC_RS06555 (WP_015731984.1, 460 aa), FISUC_RS07600 (WP_014546205.1, 787 aa), FISUC_RS07850 (WP_014546250.1, 504 aa), FISUC_RS07855 (WP_014546251.1, 515 aa), FISUC_RS08165 (WP_015732066.1, 1136 aa), FISUC_RS08825 (WP_014546437.1, 552 aa), FISUC_RS09770 (WP_014546608.1, 482 aa), FISUC_RS10005 (WP_014546652.1, 539 aa), FISUC_RS10060 (WP_014546662.1, 796 aa), FISUC_RS10140 (WP_015732179.1, 1619 aa), FISUC_RS10200 (WP_014546687.1, 720 aa), FISUC_RS10770 (WP_015732215.1, 638 aa), FISUC_RS11650 (WP_015732260.1, 854 aa), FISUC_RS11870 (WP_015732274.1, 606 aa), FISUC_RS11875 (WP_015732275.1, 711 aa), FISUC_RS11880 (WP_015732276.1, 908 aa), FISUC_RS12460 (WP_015732314.1, 877 aa), FISUC_RS12975 (WP_014547185.1, 481 aa), FISUC_RS13160 (WP_014547219.1, 313 aa), FISUC_RS13165 (WP_014547220.1, 326 aa), FISUC_RS13170 (WP_014547221.1, 325 aa), FISUC_RS14680 (WP_014545027.1, 674 aa), FISUC_RS15980 (WP_015732359.1, 557 aa)
Not found in this genome: PorK (COG6063), PorL (COG6064), PorM (COG6065), PorN (COG6066), PorP (COG6067), PorW (COG6072), Plug (COG6074), PorX (COG6076), SprB (COG6075), CTD-B (COG6085), CTD-C (COG6086)

Pathway or system: Type IX secretion/gliding motility system.
